One subsystem of EMBL GEMs Paeniglutamicibacter antarcticus W2, a genome-scale metabolic model of Paeniglutamicibacter antarcticus W2: 46 reactions and 43 genes.
The model file names no subsystems; reactions are grouped by the subsystem or pathway that their identifiers have in BiGG, VMH, KEGG or MetaCyc, so a group may be only a fragment of its pathway.

- 4-Aminobutanoate [extracellular space] + H+ [extracellular space] <=> 4-Aminobutanoate [cytosol] + H+ [cytosol]. 4 aminobutyrate reversible transport in via proton symport, encoded by WP_068735702.1.
- Acetoacetate [extracellular space] + H+ [extracellular space] <=> Acetoacetate [cytosol] + H+ [cytosol]. Acetoacetate transport via proton symport, encoded by WP_068732839.1.
- Acetaldehyde [extracellular space] <=> Acetaldehyde [cytosol]. Acetaldehyde reversible transport, spontaneous (no gene).
- 2-Oxoglutarate [extracellular space] + H+ [extracellular space] <=> 2-Oxoglutarate [cytosol] + H+ [cytosol]. 2 oxoglutarate reversible transport via symport, encoded by WP_068734152.1.
- L-Alanine [extracellular space] + H+ [extracellular space] <=> L-Alanine [cytosol] + H+ [cytosol]. L alanine reversible transport via proton symport, encoded by WP_068731378.1 or WP_068732059.1 or WP_068733658.1 or WP_068735941.1.
- L-Alanine [extracellular space] + Sodium [extracellular space] => L-Alanine [cytosol] + Sodium [cytosol]. Alanine-Sodium symporter, encoded by WP_068732059.1.
- D Arabinose [extracellular space] <=> D Arabinose [cytosol]. D arabinose reversible transport, no gene assigned.
- L-Arginine [extracellular space] + H+ [extracellular space] => L-Arginine [cytosol] + H+ [cytosol]. L arganine reversible transport via proton symport, encoded by WP_068735807.1 or WP_068737390.1 or WP_068738415.1 or WP_084382312.1.
- L-Arginine [extracellular space] <=> L-Arginine [cytosol]. ARGtiDF, encoded by WP_068732930.1.
- Butyrate (n-C4:0) [extracellular space] + H+ [extracellular space] <=> Butyrate (n-C4:0) [cytosol] + H+ [cytosol]. Butyrate transport via proton symport, reversible, encoded by WP_068732839.1.
- Benzoate [extracellular space] <=> Benzoate [cytosol]. Benzoate transport (diffusion), spontaneous (no gene).
- Choline [extracellular space] + H+ [extracellular space] <=> Choline [cytosol] + H+ [cytosol]. Choline transport via proton symport, encoded by WP_068732825.1.
- CO2 [extracellular space] <=> CO2 [cytosol]. CO2 transporter via diffusion, spontaneous (no gene).
- H+ [extracellular space] + D-Lactate [extracellular space] <=> H+ [cytosol] + D-Lactate [cytosol]. D lactate transport via proton symport, encoded by WP_068733619.1.
- ATP [cytosol] + H2O [cytosol] + Deoxyribose [extracellular space] => ADP [cytosol] + H+ [cytosol] + Phosphate [cytosol] + Deoxyribose [cytosol]. Deoxyribose transport via ABC system, encoded by WP_068732481.1 and WP_068734311.1 and WP_068734316.1 and WP_068734318.1.
- Ethanolamine [extracellular space] <=> Ethanolamine [cytosol]. Ethanolamine transport via diffusion  extracellular, no gene assigned.
- D-Glucose [extracellular space] + H+ [extracellular space] => D-Glucose [cytosol] + H+ [cytosol]. D-glucose transport in via proton symport, encoded by WP_068734452.1.
- D-Glyceraldehyde [extracellular space] <=> D-Glyceraldehyde [cytosol]. Glyceraldehyde facilitated diffusion, encoded by WP_084382283.1.
- Glycolate [extracellular space] + H+ [extracellular space] <=> Glycolate [cytosol] + H+ [cytosol]. Glycolate transport via proton symport, reversible, encoded by WP_068733619.1.
- Glycerol [cytosol] <=> Glycerol [extracellular space]. Glycerol transport via channel, encoded by WP_084382283.1.
- Glycine [extracellular space] + H+ [extracellular space] <=> Glycine [cytosol] + H+ [cytosol]. Glycine reversible transport via proton symport, encoded by WP_068732059.1 or WP_068735807.1 or WP_068735941.1.
- Guanine [extracellular space] + H+ [extracellular space] => Guanine [cytosol] + H+ [cytosol]. Guanine reversible transport via proton symport, encoded by WP_068735735.1.
- H2O [extracellular space] <=> H2O [cytosol]. H2O transport via diffusion, encoded by WP_068735505.1 (can also be spontaneous).
- Hydrogen sulfide [extracellular space] <=> Hydrogen sulfide [cytosol]. H2St, spontaneous (no gene).
- H+ [extracellular space] + Hypoxanthine [extracellular space] => H+ [cytosol] + Hypoxanthine [cytosol]. Hypoxanthine reversible transport via proton symport, encoded by WP_068735735.1.
- H+ [extracellular space] + Potassium [extracellular space] => H+ [cytosol] + Potassium [cytosol]. Potassium reversible transport  via proton symport, encoded by WP_068733991.1 or WP_068737630.1 or WP_068737801.1 or (WP_068733825.1 and WP_068737679.1) or (WP_068737456.1 and WP_068737679.1).
- H+ [extracellular space] + Lactose [extracellular space] <=> H+ [cytosol] + Lactose [cytosol]. Lactose transport via proton symport, no gene assigned.
- H+ [extracellular space] + L-Lactate [extracellular space] <=> H+ [cytosol] + L-Lactate [cytosol]. L lactate reversible transport via proton symport, encoded by WP_068733619.1.
- H+ [extracellular space] + L-Lysine [extracellular space] => H+ [cytosol] + L-Lysine [cytosol]. L lysine reversible transport via proton symport, encoded by WP_068733629.1.
- L-Lysine [extracellular space] <=> L-Lysine [cytosol]. LYStiDF, encoded by WP_068732930.1.
- Sodium [cytosol] + H+ [extracellular space] => H+ [cytosol] + Sodium [extracellular space]. Sodium proton antiporter  HNA is 11, encoded by WP_068735897.1 or WP_068736736.1 or WP_068737608.1 or WP_068737610.1 or WP_068737612.1.
- Ammonium [extracellular space] <=> Ammonium [cytosol]. Ammonia reversible transport, encoded by WP_068733326.1 (can also be spontaneous).
- Nitric oxide [extracellular space] <=> Nitric oxide [cytosol]. NO transport (diffusion), no gene assigned.
- O2 [extracellular space] <=> O2 [cytosol]. O2 transport  diffusion, spontaneous (no gene).
- H+ [extracellular space] + Phosphate [extracellular space] <=> H+ [cytosol] + Phosphate [cytosol]. Phosphate reversible transport via symport, encoded by WP_068735692.1.
- H+ [extracellular space] + (R)-Pantothenate [extracellular space] <=> H+ [cytosol] + (R)-Pantothenate [cytosol]. Pantothenate reversible transport via proton symport, encoded by WP_068738470.1.
- H+ [extracellular space] + L-Proline [extracellular space] <=> H+ [cytosol] + L-Proline [cytosol]. L proline reversible transport via proton symport, encoded by WP_068733801.1 or WP_068734817.1 or WP_068735807.1 or WP_084382321.1.
- Sodium [extracellular space] + L-Proline [extracellular space] => Sodium [cytosol] + L-Proline [cytosol]. Na+/Proline-L symporter, encoded by WP_068733801.1.
- 2 Sodium [extracellular space] + Sulfate [extracellular space] => 2 Sodium [cytosol] + Sulfate [cytosol]. SO4t4 2, encoded by WP_068737125.1.
- Spermidine [cytosol] + H+ [extracellular space] => H+ [cytosol] + Spermidine [extracellular space]. Spermidine transport out via proton antiport, encoded by WP_068733331.1.
- H+ [extracellular space] + Succinate [extracellular space] <=> H+ [cytosol] + Succinate [cytosol]. Succinate transport via proton symport, encoded by WP_068738210.1.
- H+ [extracellular space] + Thiamin [extracellular space] => H+ [cytosol] + Thiamin [cytosol]. Thiamine transport in via proton symport, no gene assigned.
- Urea [extracellular space] <=> Urea [cytosol]. Urea transport via facilitate diffusion, encoded by WP_084382283.1.
- H+ [extracellular space] + Xanthosine [extracellular space] <=> H+ [cytosol] + Xanthosine [cytosol]. Xanthosine transport in via proton symport, no gene assigned.
- Ornithine [extracellular space] <=> Ornithine [cytosol]. Ornithine transport via diffusion, encoded by WP_068732930.1.
- Ornithine [cytosol] + Putrescine [extracellular space] <=> Putrescine [cytosol] + Ornithine [extracellular space]. Putrescine/ornithine antiporter, encoded by WP_084382312.1.

Genes: WP_068735702.1, WP_068732839.1, WP_068734152.1, WP_068731378.1, WP_068732059.1, WP_068733658.1, WP_068735941.1, WP_068735807.1, WP_068737390.1, WP_068738415.1, WP_084382312.1, WP_068732930.1, WP_068732825.1, WP_068733619.1, WP_068732481.1, WP_068734311.1, WP_068734316.1, WP_068734318.1, WP_068734452.1, WP_084382283.1, WP_068735735.1, WP_068735505.1, WP_068733991.1, WP_068737630.1, WP_068737801.1, WP_068733825.1, WP_068737679.1, WP_068737456.1, WP_068733629.1, WP_068735897.1, WP_068736736.1, WP_068737608.1, WP_068737610.1, WP_068737612.1, WP_068733326.1, WP_068735692.1, WP_068738470.1, WP_068733801.1, WP_068734817.1, WP_084382321.1, WP_068737125.1, WP_068733331.1, WP_068738210.1

Subsystem: Transport, extracellular